Organism: Pisum sativum
Source: MapMan bin assignment (PLAZA 5.0)

Genes assigned to this bin (1):
- Psat7g097800

MapMan bin: Protein homeostasis > ubiquitin-proteasome system > 26S proteasome > 19S regulatory particle > ATPase components > regulatory component RPT6
Identifier: 19.2.5.2.1.6
Parent bin: Protein homeostasis > ubiquitin-proteasome system > 26S proteasome > 19S regulatory particle > ATPase components
